Heme O biosynthesis in Francisella uliginis

Class: Porphyrin-containing compound metabolism. Proteins placed by automatic annotation (unreviewed entries).

Sub-pathway: heme O from protoheme
Step 1 of 1: heme o synthase (EC 2.5.1.141). Genes: cyoE (F7310_01030, A0A1L4BQA7)
  heme b + (2E,6E)-farnesyl diphosphate + H2O = Fe(II)-heme o + diphosphate [RHEA:28070]
